Amino acids and related molecules in Leucothrix mucor DSM 2157
Subsystem of EMBL GEMs Leucothrix mucor DSM 2157, a genome-scale metabolic model of Leucothrix mucor DSM 2157. It holds 10 reactions and 3 genes.
The model file names no subsystems; reactions are grouped by the subsystem or pathway that their identifiers have in BiGG, VMH, KEGG or MetaCyc, so a group may be only a fragment of its pathway.

1. Arginase (ARGN_1), EC 3.5.3.1
   L-Arginine + H2O -> Urea + L Ornithine  (cytosol)
   Genes: WP_022951388.1

2. Ornithine transaminase (ORNTA_1), EC 2.6.1.13
   2-Oxoglutarate + L Ornithine -> L-Glutamate + L-Glutamate 5-semialdehyde  (cytosol)

3. Dihydroxy acid dehydratase  2 3 dihydroxy 3 methylpentanoate (DHAD3)
   (R)-2,3-Dihydroxy-3-methylpentanoate -> H2O + R 2 Oxo 3 methylpentanoate  (cytosol)
   Genes: WP_022951612.1

4. Isoleucine dehydrogenase (ILEDHr), EC 1.4.1.20, 1.4.1.9
   H2O + L-Isoleucine + NAD+ <-> H+ + NADH + Ammonium + R 2 Oxo 3 methylpentanoate  (cytosol)

5. Formimidoylglutamase (FGLU_1), EC 3.5.3.8
   H2O + N-Formimidoyl-L-glutamate -> L-Glutamate + Formamide  (cytosol)

6. Methylmalonate semialdehyde dehydrogenase  acylating (MMSDHir)
   CoA + NAD+ + S Methylmalonate semialdehyde -> CO2 + NADH + Propanoyl-CoA  (cytosol)

7. 5 deoxyribos 5 ylhomocysteinase (RHCYS), EC 4.4.1.21
   H2O + S-Ribosyl-L-homocysteine -> L-Homocysteine + D-Ribose  (cytosol)

8. O succinylhomoserine lyase  methanethiol (SHSL3), EC 4.2.99.9
   O-Succinyl-L-homoserine + Methanethiol -> H+ + L-Methionine + Succinate  (cytosol)

9. L methionine S oxide reductase  H2O2 (METSR_S2)
   Hydrogen peroxide + L-Methionine -> H2O + L Methionine S oxide  (cytosol)
   Genes: WP_022952540.1

10. L methionine S oxide reductase  trdrd (METSR_S1), EC 1.8.4.13, 1.8.4.14
   Reduced thioredoxin + L Methionine S oxide -> H2O + L-Methionine + Oxidized thioredoxin  (cytosol)
   Genes: WP_022952540.1